eriodictyol C-glucosylation

Organism: Kalanchoe laxiflora
Source: KlaxifloraCyc enzyme list, placed on PMN pathways by enzyme name (computationally predicted pathway/genome database)

Reaction steps:
1. (2S)-eriodictyol + a reduced [NADPH-hemoprotein reductase] + dioxygen + H+ => 2-hydroxyeriodictyol + an oxidized [NADPH-hemoprotein reductase] + H2O (EC 1.14.14.162; RXN-14077)
   no enzyme is linked to this step in the database
2. 2-hydroxyeriodictyol <=> 1-(3,4-dihydroxyphenyl)-3-(2,4,6-trihydroxyphenyl)propane-1,3-dione + H+ (RXN-14078; spontaneous)
3. UDP-α-D-glucose + 1-(3,4-dihydroxyphenyl)-3-(2,4,6-trihydroxyphenyl)propane-1,3-dione => 1-(3,4-dihydroxyphenyl)-3-(3-C-glucosyl-2,4,6-trihydroxyphenyl)propane-1,3-dione + UDP + H+ (EC 2.4.1.360; RXN-14079)
   enzyme: 1-(3,4-dihydroxyphenyl)-3-(2,4,6-trihydroxyphenyl)propane-1,3-dione 3-C-glucosyltransferase, encoded by Kalax.0001s0039, Kalax.0001s0038, Kalax.0733s0019, Kalax.0733s0020
4. 1-(3,4-dihydroxyphenyl)-3-(3-C-glucosyl-2,4,6-trihydroxyphenyl)propane-1,3-dione => isoorientin + H2O (EC 4.2.1.M14; RXN-14081)
   no enzyme is linked to this step in the database
5. 1-(3,4-dihydroxyphenyl)-3-(3-C-glucosyl-2,4,6-trihydroxyphenyl)propane-1,3-dione => orientin + H2O (EC 4.2.1.M14; RXN-14082)
   no enzyme is linked to this step in the database
   follows step 3

Genes (4): Kalax.0001s0039, Kalax.0001s0038, Kalax.0733s0019, Kalax.0733s0020

Identifier: PWY-7188
Synonyms: eriodictyol C-glucosylation
Pathway class: Flavone Biosynthesis
Linked pathways: (2S)-eriodictyol -> luteolin biosynthesis
Expected taxonomic range: Viridiplantae
Expected taxonomic range: Viridiplantae
References: PMID 17404902, 1824129, 16651765, 12026171, 11172671, 20647377, 19411659, 16494903

Summary (from the reference record of this pathway):
C-glycosides are widespread in the plant kingdom and have been shown to occur in at least 20 families of angiosperms. Moreover, they have also been found in insects and microbes [PMID 17404902] and are attributed to a broad range of biological activities. They act as antioxidants [PMID 1824129], show antimicrobial activity [PMID 16651765], facilitate mycorrhizal symbioses [PMID 12026171], screen and protect from UV and are valuable agents in preventing lipoprotein oxidation and cancer development [PMID 11172671] in humans. C-glycosideflavonoids represent the largest group of C-glycosides and are especially dominant in cereals such as maize, wheat and rice [PMID 17404902]. The special attachment of the aglycone directly to the C1 of the pyranose ring of a sugar confers high structural stability to the C-glycosides which even withstand acidic treatment. The pathway has been shown to proceed via 2-hydroxyflavanone precursors. This first committed reaction of the pathway is catalyzed by a flavanone 2-hydroxylase which hydoxylates the corresponding flavanones [PMID 20647377]. The C-glycosyltransferase only acts on the open form of the 2-hydroxyflavanones, i.e. dibenzoylmethane tautomers which are subsequently glycosylated in either the 6C or 8C position of the A ring [PMID 19411659]. In vitro experiments showed that upon acidic treatment the 2-hydroxyflavanone glucosides were dehydrated to the corresponding flavones forming a mixture of 6C and 8C-glycosylflavones. However, in planta experiments demonstrated the existence of a C-glycosylflavanone dehydratase which preferentially catalyzed the formation of 6C-glycosylflavones [PMID 19411659]. C-glycosylflavones extracted from rice revealed a pattern of β-D-glucose attached to 6C and β-D-arabinopyranose attached to 8C of the A-ring whereas in wheat the pattern was β-D-glucose in 6C and β-D-xylopyranose in the 8C position [PMID 16494903]. To date the characterized C-glycosyltransferases only act on UDP-α-D-glucose in vitro [PMID 19411659] and the question whether or not one or more C-glycosyltransferases are involved in the pathway remains to be shown. Besides orientin and isoorientin various other C-glycosylflavones in cereals are produced from either (2S)-naringenin (see C-glycosylflavone biosynthesis I) or (2S)-pinocembrin (see C-glycosylflavone biosynthesis III).
